Organism: Paracidovorax konjaci. Proteins placed by automatic annotation (unreviewed entries).

Sub-pathway: cob(II)yrinate a,c-diamide from precorrin-2 (aerobic route)
Step 1 of 10: precorrin-2 C(20)-methyltransferase (EC 2.1.1.130). Genes: SAMN04489710_105284 (A0A1I1UTY7)
  precorrin-2 + S-adenosyl-L-methionine = precorrin-3A + S-adenosyl-L-homocysteine + H(+) [RHEA:16841]

Sub-pathway: cob(II)yrinate a,c-diamide from sirohydrochlorin (anaerobic route)
Step 6 of 10: cobalt-precorrin-5B (C(1))-methyltransferase (EC 2.1.1.195). Genes: cbiD (SAMN04489710_105286, A0A1I1UTL0)
  Co-precorrin-5B + S-adenosyl-L-methionine = Co-precorrin-6A + S-adenosyl-L-homocysteine [RHEA:26285]

Sub-pathway: adenosylcobalamin from cob(II)yrinate a,c-diamide
Step 2 of 7: corrinoid adenosyltransferase (EC 2.5.1.17). Genes: SAMN04489710_11121 (A0A1I1WUV3)
  2 cob(II)yrinate a,c diamide + reduced [electron-transfer flavoprotein] + 2 ATP = 2 adenosylcob(III)yrinate a,c-diamide + 2 triphosphate + oxidized [electron-transfer flavoprotein] + 3 H(+) [RHEA:11528]
  2 cob(II)alamin + reduced [electron-transfer flavoprotein] + 2 ATP = 2 adenosylcob(III)alamin + 2 triphosphate + oxidized [electron-transfer flavoprotein] + 3 H(+) [RHEA:28671]
Step 5 of 7: adenosylcobinamide-phosphate guanylyltransferase (EC 2.7.7.62); adenosylcobinamide kinase (EC 2.7.1.156). Genes: SAMN04489710_11125 (A0A1I1WUM2)
  adenosylcob(III)inamide phosphate + GTP + H(+) = adenosylcob(III)inamide-GDP + diphosphate [RHEA:22712]
  adenosylcob(III)inamide + GTP = adenosylcob(III)inamide phosphate + GDP + H(+) [RHEA:15765]
  adenosylcob(III)inamide + ATP = adenosylcob(III)inamide phosphate + ADP + H(+) [RHEA:15769]
Step 7 of 7: adenosylcobinamide-GDP ribazoletransferase (EC 2.7.8.26). Genes: cobS (SAMN04489710_10717, A0A1I1VQW5)
  alpha-ribazole 5'-phosphate + adenosylcob(III)inamide-GDP = adenosylcob(III)alamin 5'-phosphate + GMP + H(+) [RHEA:23560]
  alpha-ribazole + adenosylcob(III)inamide-GDP = adenosylcob(III)alamin + GMP + H(+) [RHEA:16049]

Not placed at a step:
Other members. Genes: SAMN04489710_105280 (A0A1I1UTE7), SAMN04489710_105287 (A0A1I1UTM6), SAMN04489710_105285 (A0A1I1UTZ1), SAMN04489710_105289 (A0A1I1UUG7), cobQ (SAMN04489710_11113, A0A1I1WUI7), cobD (SAMN04489710_11119, A0A1I1WUS2), cobD (SAMN04489710_11266, A0A1I1X9W3)

Pathway: adenosylcobalamin biosynthesis (cofactor biosynthesis) in Paracidovorax konjaci.
